L-histidine degradation into L-glutamate in Priestia koreensis

Class: Amino-acid degradation. Proteins placed by automatic annotation (unreviewed entries).

Sub-pathway: N-formimidoyl-L-glutamate from L-histidine
Step 1 of 3: histidine ammonia-lyase (EC 4.3.1.3). Genes: hutH (AMD01_17515, A0A0M0KVT1)
  L-histidine = trans-urocanate + NH4(+) [RHEA:21232]
Step 2 of 3: urocanate hydratase (EC 4.2.1.49). Genes: hutU (AMD01_17510, A0A0M0KVT9)
  4-imidazolone-5-propanoate = trans-urocanate + H2O [RHEA:13101]
Step 3 of 3: imidazolonepropionase (EC 3.5.2.7). Genes: hutI (AMD01_17505, A0A0M0KX20)
  4-imidazolone-5-propanoate + H2O = N-formimidoyl-L-glutamate [RHEA:23660]
